Photosynthesis > photophosphorylation > photosystem II > photosynthetic acclimation > regulatory phosphorylation > phosphatase (PPH1/TAP38)
Calamus simplicifolius, MapMan bin assignment (PLAZA 5.0)

Identifier: 1.1.1.5.1.3
Parent bin: Photosynthesis > photophosphorylation > photosystem II > photosynthetic acclimation > regulatory phosphorylation

Genes assigned to this bin (1):
- CALSI_Maker00022955
